# Photosynthesis > photophosphorylation > cytochrome b6/f complex > assembly > CCS cytochrome f/c6 maturation system (system II) > assembly factor (Ccs5/CcdA)

Organism: Fragaria vesca
Source: MapMan bin assignment (PLAZA 5.0)

Genes assigned to this bin (1):
- FvH4_3g20940

Identifier: 1.1.2.9.2.3
Parent bin: Photosynthesis > photophosphorylation > cytochrome b6/f complex > assembly > CCS cytochrome f/c6 maturation system (system II)
